DUMP biosynthesis in Flavobacterium faecale

Class: Pyrimidine metabolism. Proteins placed by automatic annotation (unreviewed entries).

Sub-pathway: dUMP from dCTP (dUTP route)
Step 2 of 2: dUTP diphosphatase (EC 3.6.1.23). Genes: dut (FFWV33_04260, A0A2S1LAM3)
  dUTP + H2O = dUMP + diphosphate + H(+) [RHEA:10248]
